Clusters of the STRING functional association network
Organism: Caenorhabditis elegans
Each line gives the genes, then the name.

C06A1.6, F55F10.1, nol-9, str-67, R05A10.1, Y6B3B.9 -> Mixed, incl. ATPase, dynein-related, AAA domain, and Polyribonucleotide 5-hydroxyl-kinase Clp1/Grc3
nuo-1, C16A3.5, C18E9.4, C25H3.9, C33A12.1, C34B2.8, cyc-1, D2030.3, D2030.4, nduf-6, cox-7C, cox-5B, F42G8.10, isp-1, F45H10.2, F45H10.3, F53F4.10, cox-6A, ucr-1, F59C6.5, nuo-4, gas-1, nduo-1, ctb-1, ctc-3, nduo-4, ctc-1, ctc-2, nduo-3, nduo-5, R07E4.3, T02H6.11, ucr-2.2, nuo-2, T20H4.5, ucr-2.3, nduf-2.2, T27E9.2, ucr-2.1, nuo-6, cox-4, nduf-7, cox-5A, nuo-5, Y51H1A.3, Y53G8AL.2, nduf-5, Y54F10AM.5, Y56A3A.19, nuo-3, Y63D3A.7, Y71H2AM.4, cox-6B, Y94H6A.8, ZK809.3, lpd-5 -> Respiratory chain complex
nuo-1, C16A3.5, C18E9.4, C25H3.9, C33A12.1, C34B2.8, D2030.4, nduf-6, F42G8.10, F45H10.3, F53F4.10, F59C6.5, nuo-4, gas-1, nduo-1, ctb-1, nduo-4, nduo-3, nduo-5, nuo-2, T20H4.5, nduf-2.2, nuo-6, nduf-7, nuo-5, Y51H1A.3, Y53G8AL.2, nduf-5, Y54F10AM.5, Y56A3A.19, nuo-3, Y63D3A.7, Y71H2AM.4, Y94H6A.8, ZK809.3, lpd-5 -> NADH dehydrogenase complex
nuo-1, C16A3.5, C18E9.4, C25H3.9, C33A12.1, C34B2.8, D2030.4, nduf-6, F42G8.10, F45H10.3, F53F4.10, F59C6.5, nuo-4, gas-1, nduo-1, nuo-2, T20H4.5, nuo-6, nduf-7, nuo-5, Y51H1A.3, Y53G8AL.2, nduf-5, Y54F10AM.5, Y56A3A.19, nuo-3, Y63D3A.7, Y71H2AM.4, Y94H6A.8, ZK809.3, lpd-5 -> NADH dehydrogenase complex
nuo-1, C16A3.5, C18E9.4, C25H3.9, C33A12.1, C34B2.8, nduf-6, F42G8.10, F45H10.3, F53F4.10, F59C6.5, nuo-4, nuo-2, T20H4.5, nuo-6, nduf-7, Y51H1A.3, nduf-5, Y54F10AM.5, Y56A3A.19, nuo-3, Y63D3A.7, Y71H2AM.4, Y94H6A.8, ZK809.3, lpd-5 -> NADH dehydrogenase complex
C16A3.5, C18E9.4, C25H3.9, C33A12.1, C34B2.8, F42G8.10, F53F4.10, F59C6.5, nuo-6, nduf-7, Y51H1A.3, Y54F10AM.5, nuo-3, Y71H2AM.4, Y94H6A.8, ZK809.3, lpd-5 -> NADH dehydrogenase complex
C16A3.5, C25H3.9, nuo-6, nuo-3, Y71H2AM.4, Y94H6A.8, ZK809.3 -> Complex 1 LYR protein domain, and NADH dehydrogenase complex
C33A12.1, C34B2.8, F42G8.10, F53F4.10, F59C6.5, nduf-7, Y51H1A.3, Y54F10AM.5 -> NADH dehydrogenase complex
nuo-1, nuo-4, nuo-2, T20H4.5, Y56A3A.19 -> NADH dehydrogenase activity, and Acyl binding
ctb-1, nduo-4, nduo-3, nduo-5, nduf-2.2 -> Proton-conducting membrane transporter, and [NiFe]-hydrogenase, large subunit
cyc-1, cox-7C, cox-5B, isp-1, F45H10.2, cox-6A, ucr-1, ctc-3, ctc-1, ctc-2, R07E4.3, T02H6.11, ucr-2.2, T27E9.2, ucr-2.1, cox-4, cox-5A, cox-6B -> Cytochrome complex, and Cytochrome-c oxidase activity
cox-7C, cox-5B, cox-6A, ctc-3, ctc-2, cox-4 -> Mitochondrial electron transport, cytochrome c to oxygen
cyc-1, ucr-1, R07E4.3, T02H6.11, T27E9.2, ucr-2.1 -> Respiratory chain complex III, and Peptidase M16, C-terminal
atp-5, atp-2, asg-2, asb-2, atp-3, hpo-18, asb-1, F58F12.1, atp-1, asg-1, atp-6, R04F11.2, R05D3.6, R53.4, atp-4, T26E3.7, Y69A2AR.18, Y82E9BR.3 -> Proton-transporting ATP synthase complex
atp-5, atp-2, asg-2, asb-2, atp-3, F58F12.1, atp-1, atp-6, R04F11.2, R53.4, atp-4, Y69A2AR.18, Y82E9BR.3 -> Proton-transporting ATP synthase complex
atp-5, R04F11.2, R53.4, atp-4, Y82E9BR.3 -> Proton-transporting ATP synthase complex, coupling factor F(o)
F31D4.9, nduo-2, nduo-6, ndfl-4, Y69A2AR.3 -> NADH dehydrogenase activity, and NADH dehydrogenase complex
B0035.15, nuaf-1, atad-3, K09E4.3, M04B2.4, nuaf-3, Y17G9B.5, Y38F2AR.3, Y53G8AR.8, ZK1128.1 -> NADH dehydrogenase complex assembly, and Mitochondrion nucleoid
B0035.15, nuaf-1, nuaf-3, Y17G9B.5, Y38F2AR.3 -> NADH dehydrogenase complex assembly, and Complex I biogenesis
F54A3.5, moma-1, chch-3, immt-1, immt-2 -> MICOS complex
ril-1, C53A5.2, F23H11.5, F29B9.11, cox-6C, F36A2.7 -> Mixed, incl. Cytochrome c oxidase subunit VIc, and Disease
oxa-1, sco-1, coa-3, cox-17, sft-1, cox-11, cox-15, cox-10, taco-1, Y53F4B.14 -> Mitochondrial cytochrome c oxidase assembly, and Heme metabolic process
sco-1, cox-17, cox-11, cox-15, cox-10 -> Copper chaperone activity, and Heme metabolic process
C04F5.8, tin-9.1, tomm-40, C34C12.8, gop-3, hsp-6, C47G2.3, timm-17B.2, tin-13, timm-17B.1, F11C1.1, vab-3, timm-23, romo-1, dnj-10, tomm-20, F32B4.2, mtx-1, F42H10.2, F45G2.8, F56B3.11, F56C11.3, cls-2, hcp-2, tin-44, dnj-21, scpl-4, tomm-22, coa-5, ddp-1, hlh-33, tin-10, Y94A7B.11, cls-3, mtx-2, hcp-1, tomm-70, ZK616.2, ZK616.3, tomm-7 -> Protein targeting to mitochondrion, and Attachment of spindle microtubules to kinetochore involved in meiotic chromosome segregation
C04F5.8, tin-9.1, tomm-40, C34C12.8, gop-3, hsp-6, C47G2.3, timm-17B.2, tin-13, timm-17B.1, F11C1.1, vab-3, timm-23, romo-1, dnj-10, tomm-20, F32B4.2, mtx-1, F42H10.2, F45G2.8, F56B3.11, F56C11.3, tin-44, dnj-21, scpl-4, tomm-22, coa-5, ddp-1, tin-10, Y94A7B.11, mtx-2, tomm-70, ZK616.2, ZK616.3, tomm-7 -> Protein targeting to mitochondrion, and Mitochondrial outer membrane transport complex Sam37/metaxin, N-terminal domain
C04F5.8, tomm-40, C34C12.8, gop-3, hsp-6, timm-17B.2, timm-17B.1, timm-23, romo-1, dnj-10, tomm-20, F32B4.2, mtx-1, F45G2.8, F56B3.11, tin-44, dnj-21, scpl-4, tomm-22, Y94A7B.11, mtx-2, tomm-70, tomm-7 -> Protein import into mitochondrial matrix, and SAM complex
C34C12.8, hsp-6, timm-17B.1, timm-23, romo-1, dnj-10, F45G2.8, F56B3.11, tin-44, dnj-21, scpl-4, Y94A7B.11 -> TIM23 mitochondrial import inner membrane translocase complex, and Tim44-like domain
timm-17B.1, timm-23, F45G2.8, dnj-21, scpl-4 -> TIM23 mitochondrial import inner membrane translocase complex
C04F5.8, tomm-40, gop-3, tomm-20, F32B4.2, mtx-1, tomm-22, mtx-2, tomm-70, tomm-7 -> Outer mitochondrial membrane protein complex, and Response to virus
tomm-40, tomm-20, tomm-22, tomm-70, tomm-7 -> Outer mitochondrial membrane protein complex, and Response to virus
tin-9.1, C47G2.3, tin-13, vab-3, F42H10.2, F56C11.3, coa-5, ddp-1, tin-10, ZK616.2, ZK616.3 -> Tim10-like, and Mitochondrial intermembrane space import and assembly protein 40
tin-9.1, C47G2.3, tin-13, vab-3, ddp-1, tin-10 -> Tim10-like, and Positive regulation of gliogenesis
cls-2, hcp-2, hlh-33, cls-3, hcp-1 -> Attachment of spindle microtubules to kinetochore involved in meiotic chromosome segregation, and Helix-loop-helix DNA-binding domain
B0495.9, haf-1, lonp-1, C46F11.6, D2030.2, sto-1, jmjd-3.1, jmjd-1.2, sto-2, sto-5, ubl-5, mspn-1, K07A3.3, K09F6.5, ymel-1, phb-2, W04A8.2, Y108F1.1, phb-1, ppgn-1, Y47C4A.1, spg-7, lin-65, lonp-2, atfs-1, dve-1, clpp-1 -> Mixed, incl. ATP-dependent peptidase activity, and Band 7 domain
B0495.9, lonp-1, D2030.2, sto-1, sto-2, sto-5, mspn-1, K07A3.3, K09F6.5, ymel-1, phb-2, W04A8.2, Y108F1.1, phb-1, ppgn-1, Y47C4A.1, spg-7, lonp-2, clpp-1 -> ATP-dependent peptidase activity, and Band 7 domain
B0495.9, lonp-1, D2030.2, sto-5, K07A3.3, ymel-1, phb-2, phb-1, ppgn-1, Y47C4A.1, spg-7, lonp-2, clpp-1 -> Mixed, incl. m-AAA complex, and Prohibitin
lonp-1, D2030.2, K07A3.3, ymel-1, spg-7, clpp-1 -> Clp ATPase, C-terminal, and Peptidase, FtsH
haf-1, C46F11.6, ubl-5, atfs-1, dve-1 -> Mitochondrial unfolded protein response
dct-1, rom-2, eat-3, tbc-14, pink-1, mff-1, fis-2, F25B4.4, rom-1, fis-1, mff-2, pdr-1, miro-1, vdac-1, pgam-5, fndc-1, T09F3.2, drp-1, trak-1, mfn-1, rom-3, rom-4, Y19D10A.6, rom-5, fzo-1 -> Mixed, incl. Mitochondrion outer membrane, and Rhomboid family
rom-2, eat-3, tbc-14, pink-1, fis-2, rom-1, fis-1, pdr-1, miro-1, vdac-1, pgam-5, fndc-1, drp-1, trak-1, mfn-1, rom-3, rom-4, Y19D10A.6, rom-5, fzo-1 -> Mixed, incl. Rhomboid family, and Intrinsic component of mitochondrial outer membrane
